One subsystem of ecModel (Yeast-Species-GEMs, ec_Komagataella_pastoris_GEM), a genome-scale metabolic model of Komagataella pastoris (genes given as their S. cerevisiae orthologs): 53 reactions and 20 genes.

1. L-serine hydro-lyase [adding 1-C-(indol-3-yl)glycerol 3-phosphate;L-tryptophan and glyceraldehyde-3-phosphate-forming], EC 4.2.1.20
   L-serine + (1S,2R)-1-C-(indol-3-yl)glycerol 3-phosphate => glyceraldehyde 3-phosphate + H2O + L-tryptophan  (cytoplasm)
   Genes: PAS_chr3_0634

2. tryptophan transaminase (No1)
   2-oxoglutarate + L-tryptophan + 7.9365e-07 prot_P53090 => indole-3-pyruvate + L-glutamate  (cytoplasm)
   Genes: ARO8 [YGL202W]

3. 2-aminoadipate transaminase (arm)
   2-oxoadipic acid + L-glutamate => pmet_r_0018  (cytoplasm)
   Genes: YER152C or ARO8 [YGL202W] or BNA3 [YJL060W]

4. 2-aminoadipate transaminase (No1)
   pmet_r_0018 + 1.8038e-07 prot_P10356 => 2-oxoglutarate + L-2-aminoadipate  (cytoplasm)
   Genes: YER152C

5. aspartate transaminase (arm)
   2-oxoglutarate + L-aspartate => pmet_r_0216  (cytoplasm)
   Genes: AAT2 [YLR027C] or AAT1 [YKL106W]

6. aspartate transaminase (No1)
   pmet_r_0216 + 5.2411e-07 prot_P23542 => L-glutamate + oxaloacetate  (cytoplasm)
   Genes: AAT2 [YLR027C]

7. histidinol-phosphate transaminase (No1)
   3-(imidazol-4-yl)-2-oxopropyl dihydrogen phosphate + L-glutamate + 8.9606e-08 prot_P07172 => 2-oxoglutarate + L-histidinol phosphate  (cytoplasm)
   Genes: HIS5 [YIL116W]

8. L-erythro-4-hydroxyglutamate:2-oxoglutarate aminotransferase (No1)
   2-oxoglutarate + erythro-4-hydroxy-L-glutamic acid + 8.6266e-07 prot_P23542 => 4-hydroxy-2-oxoglutarate + L-glutamate  (cytoplasm)
   Genes: AAT2 [YLR027C]

9. tyrosine transaminase (No1)
   3-(4-hydroxyphenyl)pyruvate + L-glutamate + 2.3148e-07 prot_P53090 => 2-oxoglutarate + L-tyrosine  (cytoplasm)
   Genes: ARO8 [YGL202W]

10. phenylalanine transaminase (No1)
   2-oxoglutarate + L-phenylalanine + 2.3148e-07 prot_P53090 => keto-phenylpyruvate + L-glutamate  (cytoplasm)
   Genes: ARO8 [YGL202W]

11. tryptophan transaminase (No1)
   keto-phenylpyruvate + L-tryptophan + 7.9365e-07 prot_P38840 => indole-3-pyruvate + L-phenylalanine  (cytoplasm)
   Genes: ARO9 [YHR137W]

12. phenylalanine transaminase (No1)
   L-phenylalanine + pyruvate + 2.3148e-07 prot_P38840 => keto-phenylpyruvate + L-alanine  (cytoplasm)
   Genes: ARO9 [YHR137W]

13. phenylalanine transaminase (reversible) (No1)
   keto-phenylpyruvate + L-glutamate + 2.3148e-07 prot_P53090 => 2-oxoglutarate + L-phenylalanine  (cytoplasm)
   Genes: ARO8 [YGL202W]

14. 2-aminoadipate transaminase (reversible) (arm)
   2-oxoglutarate + L-2-aminoadipate => pmet_r_0018_REV  (cytoplasm)
   Genes: YER152C or ARO8 [YGL202W] or BNA3 [YJL060W]

15. 2-aminoadipate transaminase (reversible) (No1)
   9.992e-07 prot_P10356 + pmet_r_0018_REV => 2-oxoadipic acid + L-glutamate  (cytoplasm)
   Genes: YER152C

16. aspartate transaminase (reversible) (arm)
   L-glutamate + oxaloacetate => pmet_r_0216_REV  (cytoplasm)
   Genes: AAT2 [YLR027C] or AAT1 [YKL106W]

17. aspartate transaminase (reversible) (No1)
   4.1459e-07 prot_P23542 + pmet_r_0216_REV => 2-oxoglutarate + L-aspartate  (cytoplasm)
   Genes: AAT2 [YLR027C]

18. tyrosine transaminase (reversible) (No1)
   2-oxoglutarate + L-tyrosine + 5.5556e-07 prot_P53090 => 3-(4-hydroxyphenyl)pyruvate + L-glutamate  (cytoplasm)
   Genes: ARO8 [YGL202W]

19. tyrosine transaminase (No1)
   3-(4-hydroxyphenyl)pyruvate + L-alanine + 1.8038e-07 prot_P38840 => L-tyrosine + pyruvate  (cytoplasm)
   Genes: ARO9 [YHR137W]

20. tyrosine transaminase (reversible) (No1)
   L-tyrosine + pyruvate + 5.5556e-07 prot_P38840 => 3-(4-hydroxyphenyl)pyruvate + L-alanine  (cytoplasm)
   Genes: ARO9 [YHR137W]

21. phenylalanine transaminase (reversible) (No1)
   keto-phenylpyruvate + L-alanine + 1.8038e-07 prot_P38840 => L-phenylalanine + pyruvate  (cytoplasm)
   Genes: ARO9 [YHR137W]

22. aspartate transaminase (reversible) (No2)
   4.1459e-07 prot_Q01802 + pmet_r_0216_REV => 2-oxoglutarate + L-aspartate  (cytoplasm)
   Genes: AAT1 [YKL106W]

23. 2-aminoadipate transaminase (reversible) (No2)
   9.992e-07 prot_P53090 + pmet_r_0018_REV => 2-oxoadipic acid + L-glutamate  (cytoplasm)
   Genes: ARO8 [YGL202W]

24. 2-aminoadipate transaminase (reversible) (No3)
   3.6216e-05 prot_P47039 + pmet_r_0018_REV => 2-oxoadipic acid + L-glutamate  (cytoplasm)
   Genes: BNA3 [YJL060W]

25. aspartate transaminase (No2)
   pmet_r_0216 + 5.2411e-07 prot_Q01802 => L-glutamate + oxaloacetate  (cytoplasm)
   Genes: AAT1 [YKL106W]

26. 2-aminoadipate transaminase (No2)
   pmet_r_0018 + 2.3148e-07 prot_P53090 => 2-oxoglutarate + L-2-aminoadipate  (cytoplasm)
   Genes: ARO8 [YGL202W]

27. 2-aminoadipate transaminase (No3)
   pmet_r_0018 + 1.8038e-07 prot_P47039 => 2-oxoglutarate + L-2-aminoadipate  (cytoplasm)
   Genes: BNA3 [YJL060W]

28. 2-deoxy-D-arabino-heptulosonate 7-phosphate synthetase (arm)
   D-erythrose 4-phosphate + H2O + phosphoenolpyruvate => pmet_r_0020  (mitochondrion)
   Genes: ARO3 [YDR035W] or ARO4 [YBR249C]

29. 2-deoxy-D-arabino-heptulosonate 7-phosphate synthetase (No1)
   pmet_r_0020 [mitochondrion] + 2.2769e-06 prot_P14843 [cytoplasm] => 7-phospho-2-dehydro-3-deoxy-D-arabino-heptonic acid [mitochondrion] + phosphate [mitochondrion]
   Genes: ARO3 [YDR035W]

30. 2-deoxy-D-arabino-heptulosonate 7-phosphate synthetase (No2)
   pmet_r_0020 [mitochondrion] + 2.2769e-06 prot_P32449 [cytoplasm] => 7-phospho-2-dehydro-3-deoxy-D-arabino-heptonic acid [mitochondrion] + phosphate [mitochondrion]
   Genes: ARO4 [YBR249C]

31. 3-deoxy-D-arabino-heptulosonate 7-phosphate synthetase (arm)
   D-erythrose 4-phosphate + H2O + phosphoenolpyruvate => pmet_r_0042  (cytoplasm)
   Genes: ARO4 [YBR249C] or ARO3 [YDR035W]

32. 3-deoxy-D-arabino-heptulosonate 7-phosphate synthetase (No1)
   2.2769e-06 prot_P32449 + pmet_r_0042 => 7-phospho-2-dehydro-3-deoxy-D-arabino-heptonic acid + phosphate  (cytoplasm)
   Genes: ARO4 [YBR249C]

33. 3-dehydroquinate synthase (No1)
   7-phospho-2-dehydro-3-deoxy-D-arabino-heptonic acid + 1.1111e-08 prot_P08566 => 3-dehydroquinate + phosphate  (cytoplasm)
   Genes: ARO1 [YDR127W]

34. 3-dehydroquinate dehydratase (No1)
   3-dehydroquinate + 8.9606e-07 prot_P08566 => 3-dehydroshikimate + H2O  (cytoplasm)
   Genes: ARO1 [YDR127W]

35. shikimate dehydrogenase (No1)
   3-dehydroshikimate + H+ + NADPH + 8.4431e-07 prot_P08566 => NADP(+) + shikimate  (cytoplasm)
   Genes: ARO1 [YDR127W]

36. prephenate dehydrogenase (NADP) (No1)
   NADP(+) + prephenate + 1.0562e-05 prot_P20049 => 3-(4-hydroxyphenyl)pyruvate + CO2 + NADPH  (cytoplasm)
   Genes: TYR1 [YBR166C]

37. shikimate kinase (No1)
   ATP + shikimate + 6.4901e-07 prot_P08566 => 3-phosphoshikimic acid + ADP + H+  (cytoplasm)
   Genes: ARO1 [YDR127W]

38. 3-phosphoshikimate 1-carboxyvinyltransferase (No1)
   3-phosphoshikimic acid + phosphoenolpyruvate + 2.7778e-06 prot_P08566 => 5-O-(1-carboxyvinyl)-3-phosphoshikimic acid + phosphate  (cytoplasm)
   Genes: ARO1 [YDR127W]

39. chorismate synthase (No1)
   5-O-(1-carboxyvinyl)-3-phosphoshikimic acid + 0.00031928 prot_P28777 => chorismate + phosphate  (cytoplasm)
   Genes: ARO2 [YGL148W]

40. anthranilate synthase (No1)
   chorismate + L-glutamine + 7.2527e-07 prot_P00899 + 7.2527e-07 prot_P00937 => anthranilate + H+ + L-glutamate + pyruvate  (cytoplasm)
   Genes: TRP2 [YER090W] and TRP3 [YKL211C]

41. anthranilate phosphoribosyltransferase (No1)
   anthranilate + PRPP + 6.3131e-05 prot_P07285 => diphosphate + N-(5-phospho-beta-D-ribosyl)anthranilate  (cytoplasm)
   Genes: TRP4 [YDR354W]

42. phosphoribosylanthranilate isomerase (No1)
   N-(5-phospho-beta-D-ribosyl)anthranilate + 2.1368e-06 prot_P00912 => 1-(2-carboxyphenylamino)-1-deoxy-D-ribulose 5-phosphate  (cytoplasm)
   Genes: TRP1 [YDR007W]

43. indole-3-glycerol-phosphate synthase (No1)
   1-(2-carboxyphenylamino)-1-deoxy-D-ribulose 5-phosphate + H+ + 2.5025e-05 prot_P00937 => 1-C-(indol-3-yl)glycerol 3-phosphate + CO2 + H2O  (cytoplasm)
   Genes: TRP3 [YKL211C]

44. tryptophan synthase (indoleglycerol phosphate) (No1)
   1-C-(indol-3-yl)glycerol 3-phosphate + L-serine + 5.7618e-06 prot_P00931 => glyceraldehyde 3-phosphate + H2O + L-tryptophan  (cytoplasm)
   Genes: TRP5 [YGL026C]

45. chorismate mutase (No1)
   chorismate + 7.5896e-10 prot_P32178 => prephenate  (cytoplasm)
   Genes: ARO7 [YPR060C]

46. prephenate dehydratase (No1)
   H+ + prephenate + 1.4378e-07 prot_P32452 => CO2 + H2O + keto-phenylpyruvate  (cytoplasm)
   Genes: PHA2 [YNL316C]

47. 3-deoxy-D-arabino-heptulosonate 7-phosphate synthetase (No2)
   2.2769e-06 prot_P14843 + pmet_r_0042 => 7-phospho-2-dehydro-3-deoxy-D-arabino-heptonic acid + phosphate  (cytoplasm)
   Genes: ARO3 [YDR035W]

48. aspartate transaminase (No1)
   L-glutamate [mitochondrion] + oxaloacetate [mitochondrion] + 4.1459e-07 prot_Q01802 [cytoplasm] => 2-oxoglutarate [mitochondrion] + L-aspartate [mitochondrion]
   Genes: AAT1 [YKL106W]

49. L-erythro-4-hydroxyglutamate:2-oxoglutarate aminotransferase (No1)
   2-oxoglutarate [mitochondrion] + erythro-4-hydroxy-L-glutamic acid [mitochondrion] + 8.6266e-07 prot_Q01802 [cytoplasm] => 4-hydroxy-2-oxoglutarate [mitochondrion] + L-glutamate [mitochondrion]
   Genes: AAT1 [YKL106W]

50. aspartate transaminase (No1)
   2-oxoglutarate [peroxisome] + L-aspartate [peroxisome] + 5.2411e-07 prot_P23542 [cytoplasm] => L-glutamate [peroxisome] + oxaloacetate [peroxisome]
   Genes: AAT2 [YLR027C]

51. tyrosine transaminase (No1)
   3-(4-hydroxyphenyl)pyruvate [peroxisome] + L-glutamate [peroxisome] + 4.1459e-07 prot_P23542 [cytoplasm] => 2-oxoglutarate [peroxisome] + L-tyrosine [peroxisome]
   Genes: AAT2 [YLR027C]

52. L-erythro-4-hydroxyglutamate:2-oxoglutarate aminotransferase (No1)
   2-oxoglutarate [peroxisome] + erythro-4-hydroxy-L-glutamic acid [peroxisome] + 8.6266e-07 prot_P23542 [cytoplasm] => 4-hydroxy-2-oxoglutarate [peroxisome] + L-glutamate [peroxisome]
   Genes: AAT2 [YLR027C]

53. aspartate transaminase (reversible) (No1)
   L-glutamate [peroxisome] + oxaloacetate [peroxisome] + 4.1459e-07 prot_P23542 [cytoplasm] => 2-oxoglutarate [peroxisome] + L-aspartate [peroxisome]
   Genes: AAT2 [YLR027C]

Genes: PAS_chr3_0634, YER152C, ARO8, BNA3, ARO3, ARO4, ARO1, TRP4, TRP2, TRP3, AAT2, AAT1, ARO7, ARO2, HIS5, TRP1, PHA2, TYR1, TRP5, ARO9

Subsystem: Phenylalanine, tyrosine and tryptophan biosynthesis